Organism: Eutypa lata UCREL1. Proteins placed by automatic annotation (unreviewed entries).

Member: 2-(3-amino-3-carboxypropyl)histidine synthase (EC 2.5.1.108). Genes: UCREL1_1570 (M7TXK5)
  L-histidyl-[translation elongation factor 2] + S-adenosyl-L-methionine = 2-[(3S)-amino-3-carboxypropyl]-L-histidyl-[translation elongation factor 2] + S-methyl-5'-thioadenosine + H(+) [RHEA:36783]
Member: diphthine methyl ester synthase (EC 2.1.1.314). Genes: UCREL1_9292 (M7SHX6)
  2-[(3S)-amino-3-carboxypropyl]-L-histidyl-[translation elongation factor 2] + 4 S-adenosyl-L-methionine = diphthine methyl ester-[translation elongation factor 2] + 4 S-adenosyl-L-homocysteine + 3 H(+) [RHEA:42652]
Member. Genes: UCREL1_96 (M7T1L9)
  [3Fe-4S](1+)-[protein] + Fe(2+)-[Dph3] = [3Fe-4S](0)-[protein] + Fe(3+)-[Dph3] [RHEA:71235]
  2 [3Fe-4S](0)-[protein] + 2 Fe(2+)-[Dph3] + NADH = 2 [4Fe-4S](1+)-[protein] + 2 [Dph3] + NAD(+) + H(+) [RHEA:71239]
Other members. Genes: UCREL1_11079 (M7SWM1)

Pathway: peptidyl-diphthamide biosynthesis (protein modification) in Eutypa lata UCREL1.
